Glycosphingolipid biosynthesis - globo and isoglobo series - Drosophila ananassae
KEGG pathway dan00603
Organism: Drosophila ananassae (Eukaryotes > Animals > Insects > Diptera)
Projected from a reference pathway through KEGG orthologs, so not all of it need apply to this organism.
Class: Metabolism > Glycan biosynthesis and metabolism

## Reactions
Lactosylceramide => Globotriaosylceramide. UDP-D-galactose + Lactosylceramide <=> UDP + Globotriaosylceramide (R05960, EC 2.4.1.228). Catalysed by lactosylceramide 4-alpha-galactosyltransferase: 6497573, 6499569.
Globoside => Globotriaosylceramide. H2O + Globoside <=> N-Acetyl-D-galactosamine + Globotriaosylceramide (R05963, EC 3.2.1.52). Catalysed by hexosaminidase: Hexo2 (6501891), Hexo1 (6507687).
Forssman antigen => Globoside. H2O + Forssman antigen <=> N-Acetyl-D-galactosamine + Globoside (R05966, EC 3.2.1.49). Catalysed by alpha-N-acetylgalactosaminidase: 6496959.
Globoside => IV4-alpha-Gal-Gb4Cer. UDP-D-galactose + Globoside <=> UDP + IV4-alpha-Gal-Gb4Cer (R11376, EC 2.4.1.228). Catalysed by lactosylceramide 4-alpha-galactosyltransferase: 6497573, 6499569.
NORint => NOR2 antigen. UDP-D-galactose + NORint <=> UDP + NOR2 antigen (R11377, EC 2.4.1.228). Catalysed by lactosylceramide 4-alpha-galactosyltransferase: 6497573, 6499569.
